Organism: Nitrincola tibetensis. Proteins placed by automatic annotation (unreviewed entries).

Sub-pathway: 7,8-dihydroneopterin triphosphate from GTP
Step 1 of 1: GTP cyclohydrolase I (EC 3.5.4.16). Genes: folE (DN062_03195, A0A364NQC8), folE2 (DN062_03995, A0A364NQS6)
  GTP + H2O = 7,8-dihydroneopterin 3'-triphosphate + formate + H(+) [RHEA:17473]

Pathway: 7,8-dihydroneopterin triphosphate biosynthesis (cofactor biosynthesis) in Nitrincola tibetensis.
